Organism: Daucus carota
Source: MapMan bin assignment (PLAZA 5.0)

Genes assigned to this bin (1):
- DCAR_022990

MapMan bin: Cell cycle organisation > organelle division > plastid division > FtsZ ring placement > MinD-interacting factor (MCD1)
Identifier: 13.6.1.2.2
Parent bin: Cell cycle organisation > organelle division > plastid division > FtsZ ring placement
